A KEGG organism pathway
Organism: Malassezia japonica (Eukaryotes > Fungi > Basidiomycetes > Malasseziomycetes)
Genes are placed on KEGG's reference pathway by orthology. The organism may not use every step.
Only part of this genome's gene assignments is listed here.

[Reactions]
1,2-Diacyl-sn-glycerol => Triacylglycerol. Phospholipid + 1,2-Diacyl-sn-glycerol <=> Lysophospholipid + Triacylglycerol (R05333, EC 2.3.1.158). Catalysed by phospholipid:diacylglycerol acyltransferase: LRO1 (85223792).
Glycerone => Glycerone phosphate. ATP + Glycerone <=> ADP + Glycerone phosphate (R01011, EC 2.7.1.29). Catalysed by triose/dihydroxyacetone kinase / FAD-AMP lyase (cyclizing): MJAP1_003462 (85227113).

Name of this pathway: Glycerolipid metabolism - Malassezia japonica
KEGG pathway mjp00561
Class: Metabolism > Lipid metabolism
